Organism: Thermoanaerobacter kivui. Proteins placed by automatic annotation (unreviewed entries).

Member. Genes: hypF (TKV_c01360, A0A097ANE5)
  C-terminal L-cysteinyl-[HypE protein] + carbamoyl phosphate + ATP + H2O = C-terminal S-carboxamide-L-cysteinyl-[HypE protein] + AMP + phosphate + diphosphate + H(+) [RHEA:55636]

Pathway: [NiFe] hydrogenase maturation (protein modification) in Thermoanaerobacter kivui.
